XMP biosynthesis via de novo pathway in Aeriscardovia aeriphila

Class: Purine metabolism. Proteins placed by automatic annotation (unreviewed entries).

Sub-pathway: XMP from IMP
Step 1 of 1: IMP dehydrogenase (EC 1.1.1.205). Genes: guaB (AEAE_0805, A0A261FAX9)
  IMP + NAD(+) + H2O = XMP + NADH + H(+) [RHEA:11708]
